Organism: Secale cereale
Source: MapMan bin assignment (PLAZA 5.0)

Aminotransferase (10):
GWHGASIY042574, GWHGASIY000751, GWHGASIY003802, GWHGASIY042362, GWHGASIY031591, GWHGASIY039842, GWHGASIY003801, GWHGASIY005003, GWHGASIY019693, GWHGASIY033582

Homogentisate dioxygenase (3):
GWHGASIY023065 GWHGASIY023071 GWHGASIY023475

Maleylacetoacetate isomerase (6):
GWHGASIY024067, GWHGASIY024504, GWHGASIY027270, GWHGASIY027271, GWHGASIY041337, GWHGASIY043901

MapMan bin: Amino acid metabolism > degradation > aromatic amino acid > tyrosine
Identifier: 4.2.8.4
Parent bin: Amino acid metabolism > degradation > aromatic amino acid
Child terms with annotated genes: Amino acid metabolism > degradation > aromatic amino acid > tyrosine > tyrosine aminotransferase (TAT) (10); Amino acid metabolism > degradation > aromatic amino acid > tyrosine > homogentisate dioxygenase (3); Amino acid metabolism > degradation > aromatic amino acid > tyrosine > maleylacetoacetate isomerase (6)
